Organism: Phycicoccus duodecadis. Proteins placed by automatic annotation (unreviewed entries).

Sub-pathway: L-leucine from 3-methyl-2-oxobutanoate
Step 1 of 4: 2-isopropylmalate synthase (EC 2.3.3.13). Genes: leuA (ATL31_3059, A0A2N3YMV9)
  3-methyl-2-oxobutanoate + acetyl-CoA + H2O = (2S)-2-isopropylmalate + CoA + H(+) [RHEA:21524]
Step 2 of 4: 3-isopropylmalate dehydratase (EC 4.2.1.33). Genes: leuD (ATL31_0713, A0A2N3YGD2), leuC (ATL31_0714, A0A2N3YGD7)
  (2R,3S)-3-isopropylmalate = (2S)-2-isopropylmalate [RHEA:32287]
Step 3 of 4: 3-isopropylmalate dehydrogenase (EC 1.1.1.85). Genes: leuB (ATL31_0739, A0A2N3YGF9)
  (2R,3S)-3-isopropylmalate + NAD(+) = 4-methyl-2-oxopentanoate + CO2 + NADH [RHEA:32271]
Step 4 of 4: branched-chain-amino-acid transaminase (EC 2.6.1.42). Genes: ATL31_0745 (A0A2N3YGG9)
  L-leucine + 2-oxoglutarate = 4-methyl-2-oxopentanoate + L-glutamate [RHEA:18321]
  L-valine + 2-oxoglutarate = 3-methyl-2-oxobutanoate + L-glutamate [RHEA:24813]
  L-isoleucine + 2-oxoglutarate = (S)-3-methyl-2-oxopentanoate + L-glutamate [RHEA:24801]
Step 4 of 4: branched-chain-amino-acid transaminase (EC 2.6.1.42). Genes: ATL31_0738 (A0A2N3YGF1)
  L-isoleucine + 2-oxoglutarate = (S)-3-methyl-2-oxopentanoate + L-glutamate [RHEA:24801]
  L-leucine + 2-oxoglutarate = 4-methyl-2-oxopentanoate + L-glutamate [RHEA:18321]
  L-valine + 2-oxoglutarate = 3-methyl-2-oxobutanoate + L-glutamate [RHEA:24813]

Pathway: L-leucine biosynthesis (amino-acid biosynthesis) in Phycicoccus duodecadis.
